Organism: Candidatus Erwinia dacicola. Proteins placed by automatic annotation (unreviewed entries).

Sub-pathway: (S)-tetrahydrodipicolinate from L-aspartate
Step 1 of 4: aspartate kinase (EC 2.7.2.4); homoserine dehydrogenase (EC 1.1.1.3). Genes: thrA (ACZ87_01515, A0A1E7Z1V0)
  L-aspartate + ATP = 4-phospho-L-aspartate + ADP [RHEA:23776]
  L-homoserine + NADP(+) = L-aspartate 4-semialdehyde + NADPH + H(+) [RHEA:15761]
  L-homoserine + NAD(+) = L-aspartate 4-semialdehyde + NADH + H(+) [RHEA:15757]
Step 2 of 4: aspartate-semialdehyde dehydrogenase (EC 1.2.1.11). Genes: asd (ACZ87_02571, A0A328TMF1)
  L-aspartate 4-semialdehyde + phosphate + NADP(+) = 4-phospho-L-aspartate + NADPH + H(+) [RHEA:24284]
Step 3 of 4: 4-hydroxy-tetrahydrodipicolinate synthase (EC 4.3.3.7). Genes: dapA (ACZ87_01390, A0A1E7YUZ6)
  L-aspartate 4-semialdehyde + pyruvate = (2S,4S)-4-hydroxy-2,3,4,5-tetrahydrodipicolinate + H2O + H(+) [RHEA:34171]
Step 4 of 4: 4-hydroxy-tetrahydrodipicolinate reductase (EC 1.17.1.8). Genes: dapB (ACZ87_01444, A0A1E7Z0Y3)
  (S)-2,3,4,5-tetrahydrodipicolinate + NADP(+) + H2O = (2S,4S)-4-hydroxy-2,3,4,5-tetrahydrodipicolinate + NADPH + H(+) [RHEA:35331]
  (S)-2,3,4,5-tetrahydrodipicolinate + NAD(+) + H2O = (2S,4S)-4-hydroxy-2,3,4,5-tetrahydrodipicolinate + NADH + H(+) [RHEA:35323]

Sub-pathway: LL-2,6-diaminopimelate from (S)-tetrahydrodipicolinate (succinylase route)
Step 1 of 3: 2,3,4,5-tetrahydropyridine-2,6-dicarboxylate N-succinyltransferase (EC 2.3.1.117). Genes: dapD (ACZ87_00937, A0A1E7YXK0)
  (S)-2,3,4,5-tetrahydrodipicolinate + succinyl-CoA + H2O = (S)-2-succinylamino-6-oxoheptanedioate + CoA [RHEA:17325]
Step 2 of 3: succinyldiaminopimelate transaminase (EC 2.6.1.17); acetylornithine transaminase (EC 2.6.1.11). Genes: argD (ACZ87_02574, A0A328TJH7)
  N-succinyl-(2S,6S)-2,6-diaminopimelate + 2-oxoglutarate = (S)-2-succinylamino-6-oxoheptanedioate + L-glutamate [RHEA:11960]
  N(2)-acetyl-L-ornithine + 2-oxoglutarate = N-acetyl-L-glutamate 5-semialdehyde + L-glutamate [RHEA:18049]
Step 3 of 3: succinyl-diaminopimelate desuccinylase (EC 3.5.1.18). Genes: dapE (ACZ87_03163, A0A1E7Z3J6)
  N-succinyl-(2S,6S)-2,6-diaminopimelate + H2O = (2S,6S)-2,6-diaminopimelate + succinate [RHEA:22608]

Sub-pathway: DL-2,6-diaminopimelate from LL-2,6-diaminopimelate
Step 1 of 1: diaminopimelate epimerase (EC 5.1.1.7). Genes: dapF (ACZ87_00623, A0A1E7Z0L0)
  (2S,6S)-2,6-diaminopimelate = meso-2,6-diaminopimelate [RHEA:15393]

Sub-pathway: L-lysine from DL-2,6-diaminopimelate
Step 1 of 1: diaminopimelate decarboxylase (EC 4.1.1.20). Genes: lysA (ACZ87_02424, A0A1E7YZI1)
  meso-2,6-diaminopimelate + H(+) = L-lysine + CO2 [RHEA:15101]

Pathway: L-lysine biosynthesis via DAP pathway (amino-acid biosynthesis) in Candidatus Erwinia dacicola.
